# Cobalamin transport and metabolism - Rhodomicrobium vannielii
KEGG pathway rva04980
Organism: Rhodomicrobium vannielii (Prokaryotes > Bacteria > Alphaproteobacteria > Rhodomicrobium)
Genes are placed on KEGG's reference pathway by orthology. The organism may not use every step.
Class: Organismal Systems > Digestive system

Interactions and regulation (reference wiring, genes placed by orthology):
- Key: -> activation, -| inhibition, => induced expression, =| repressed expression, --- binding, -+- dissociation, ..> indirect effect, -/- lost interaction, ... state change.
- Rvan_3506 [MMAB] -> Cob(II)alamin (binding/association)
- Cobamide coenzyme -> Rvan_2164 [MUT]/Rvan_2165 [MUT]
- Cobamide coenzyme --- Rvan_0374 [MMAA]/Rvan_2273 [MMAA]
- Rvan_0374 [MMAA]/Rvan_2273 [MMAA] --- Rvan_2164 [MUT]/Rvan_2165 [MUT]

Genes:
- Rvan_3506: ATP/cobalamin adenosyltransferase [K00798; EC 2.5.1.17]
- Rvan_0374: ArgK protein [K07588; EC 3.6.5.-]
- Rvan_2273: LAO/AO transport system ATPase [K07588; EC 3.6.5.-]
- Rvan_2164: Methylmalonyl-CoA mutase [K01847; EC 5.4.99.2]
- Rvan_2165: methylmalonyl-CoA mutase, large subunit [K01847; EC 5.4.99.2]
- Rvan_2604: methionine synthase [K00548; EC 2.1.1.13]
